# Tp6g39570 targets

Organism: Thellungiella parvula
Source: PlantRegMap
Method: promoter motif matches that lie in conserved elements or pass the FunTFBS conservation filter

Targets with a functional binding site (FunTFBS) (45):
Tp1g04370, Tp2g27850, Tp7g22770, Tp2g27000, Tp3g16910, Tp6g24540, Tp5g13650, Tp6g04160, Tp6g20390, Tp1g20510, Tp7g00030, Tp6g00960, Tp7g29180, Tp5g02230, Tp2g17720, Tp6g08550, Tp6g41160, Tp7g18120, Tp5g14900, Tp5g00770, Tp1g14390, Tp1g07470, Tp3g33590, Tp6g41170, Tp4g03450,
Tp6g24130, Tp6g25820, Tp7g33330, Tp4g18860, Tp1g14380, Tp3g11770, Tp3g29700, Tp4g12500, Tp1g35240, Tp3g33550, Tp1g15890, Tp1g26720, Tp7g35580, Tp4g12830, Tp7g30200, Tp3g08740, Tp6g40860, Tp3g11810, Tp3g08750, Tp5g14280

Targets with a motif in a conserved element (157):
Tp4g14610, Tp7g30750, Tp5g26120, Tp3g04640, Tp6g02590, Tp5g15640, Tp1g34830, Tp3g20140, Tp3g02920, Tp1g06560, Tp6g33860, Tp1g12950, Tp2g13470, Tp5g32170, Tp6g32470, Tp7g02350, Tp2g00100, Tp1g26330, Tp2g02260, Tp1g04470, Tp2g13530, Tp5g03800, Tp5g11790, Tp6g31970, Tp7g24670,
Tp2g12230, Tp3g11760, Tp2g30340, Tp1g37130, Tp6g07500, Tp3g03040, Tp3g13900, Tp2g25560, Tp5g34590, Tp1g24430, Tp2g04620, Tp1g24170, Tp6g36940, Tp6g28510, Tp6g00550, Tp1g40190, Tp5g24960, Tp5g22910, Tp4g12390, Tp2g24060, Tp5g32580, Tp1g18730, Tp3g08030, Tp3g21230, Tp6g16410,
Tp3g02630, Tp1g35480, Tp4g00980, Tp5g09490, Tp7g31750, Tp6g00540, Tp6g38290, Tp1g27150, Tp1g00590, Tp3g23540, Tp6g21990, Tp7g16070, Tp7g29140, Tp3g21400, Tp1g27600, Tp1g05460, Tp2g16930, Tp1g02030, Tp5g11000, Tp1g10130, Tp1g37190, Tp7g31910, Tp4g26070, Tp1g07890, Tp4g08770,
Tp7g26910, Tp3g04070, Tp4g29760, Tp5g07980, Tp1g25210, Tp6g23550, Tp7g29650, Tp7g31310, Tp1g03230, Tp7g04290, Tp6g28100, Tp7g36360, Tp5g34520, Tp2g05130, Tp1g10700, Tp7g18760, Tp1g28600, Tp3g04040, Tp7g11590, Tp7g13310, Tp5g20950, Tp2g22310, Tp6g33140, Tp7g06200, Tp1g03220,
Tp3g22970, Tp2g30380, Tp7g36770, Tp3g32340, Tp6g03700, Tp6g34660, Tp2g09320, Tp7g01650, Tp7g30740, Tp3g12760, Tp5g05700, Tp3g22230, Tp2g02180, Tp2g13340, Tp5g27430, Tp5g21350, Tp5g29810, Tp5g23680, Tp2g28530, Tp5g33620, Tp5g21490, Tp1g22640, Tp1g13300, Tp1g03620, Tp5g07220,
Tp6g39050, Tp3g32330, Tp5g24900, Tp2g11500, Tp6g32010, Tp6g25480, Tp3g18540, Tp3g24920, Tp7g23980, Tp7g18510, Tp3g04530, Tp5g27020, Tp6g03130, Tp5g24570, Tp6g18880, Tp2g30180, Tp7g27030, Tp4g28630, Tp1g11720, Tp4g20580, Tp4g14830, Tp7g25700, Tp7g31760, Tp2g12430, Tp4g22080,
Tp4g23520, Tp3g06370, Tp7g13090, Tp4g26670, Tp3g32990, Tp6g24790, Tp4g10110
